L-tryptophan biosynthesis in Snuella sedimenti

Class: Amino-acid biosynthesis. Proteins placed by automatic annotation (unreviewed entries).

Sub-pathway: L-tryptophan from chorismate
Step 2 of 5: anthranilate phosphoribosyltransferase (EC 2.4.2.18). Genes: trpD (JF259_08340, A0A8J7IW34)
  N-(5-phospho-beta-D-ribosyl)anthranilate + diphosphate = 5-phospho-alpha-D-ribose 1-diphosphate + anthranilate [RHEA:11768]
Step 3 of 5: phosphoribosylanthranilate isomerase (EC 5.3.1.24). Genes: trpF (JF259_08350, A0A8J7INT0)
  N-(5-phospho-beta-D-ribosyl)anthranilate = 1-(2-carboxyphenylamino)-1-deoxy-D-ribulose 5-phosphate [RHEA:21540]
Step 4 of 5: indole-3-glycerol-phosphate synthase (EC 4.1.1.48). Genes: trpC (JF259_08345, A0A8J7LY93)
  1-(2-carboxyphenylamino)-1-deoxy-D-ribulose 5-phosphate + H(+) = (1S,2R)-1-C-(indol-3-yl)glycerol 3-phosphate + CO2 + H2O [RHEA:23476]
Step 5 of 5: tryptophan synthase (EC 4.2.1.20). Genes: trpA (JF259_08360, A0A8J7J345), trpB (JF259_08355, A0A8J7LNL6)
  (1S,2R)-1-C-(indol-3-yl)glycerol 3-phosphate + L-serine = D-glyceraldehyde 3-phosphate + L-tryptophan + H2O [RHEA:10532]
